DTTP biosynthesis in Dyella telluris

Class: Pyrimidine metabolism. Proteins placed by automatic annotation (unreviewed entries).

Member: thymidylate synthase (EC 2.1.1.45). Genes: thyA (H8F01_14750, A0A7G8Q0Q5), thyA (H8F01_00700, A0A7G8Q4M7)
  dUMP + (6R)-5,10-methylene-5,6,7,8-tetrahydrofolate = 7,8-dihydrofolate + dTMP [RHEA:12104]
